# Hymenobacter cellulosivorans 5116S-27

Carbohydrate-active enzymes of this genome, by CAZy family (locus or protein name [GenBank protein]).
Taxonomy ID: 2932249
Lineage: cellular organisms; Bacteria; Pseudomonadati; FCB group; Bacteroidota/Chlorobiota group; Bacteroidota; Cytophagia; Cytophagales; Hymenobacteraceae; Hymenobacter
Glycoside Hydrolases (GH) in 128 proteins; GlycosylTransferases (GT) in 72 proteins; Polysaccharide Lyases (PL) in 15 proteins; Carbohydrate Esterases (CE) in 22 proteins; Carbohydrate-Binding Modules (CBM) in 50 proteins

GH1
  MUN80_00700 [UOQ53295.1]
  MUN80_03770 [UOQ53885.1]
  MUN80_01435 [UOQ53434.1]
  MUN80_03535 [UOQ53839.1]
  MUN80_19430 [UOQ51922.1]
GH2
  MUN80_09250 [UOQ54926.1]
  MUN80_08925 [UOQ54866.1]
  MUN80_15310 [UOQ51128.1]
  MUN80_15225 [UOQ51111.1]
  MUN80_15710 [UOQ51208.1]
  MUN80_15315 [UOQ51129.1]
  MUN80_19240 [UOQ51886.1]
  MUN80_04165 [UOQ53961.1]
GH2+CBM57
  MUN80_08920 [UOQ54865.1]
GH2+CBM57+CBM97
  MUN80_15160 [UOQ51098.1]
GH3
  MUN80_08960 (BglX) [UOQ54873.1]
  MUN80_09025 [UOQ54884.1]
  MUN80_10780 [UOQ55220.1]
  MUN80_08230 [UOQ54732.1]
  MUN80_08915 [UOQ54864.1]
  MUN80_23330 [UOQ52665.1]
  MUN80_04045 [UOQ53938.1]
GH5
  MUN80_23615 [UOQ52722.1]
GH5+CBM13
  MUN80_08700 [UOQ54822.1]
GH5+CBM6
  MUN80_04055 [UOQ53940.1]
  MUN80_23325 [UOQ52664.1]
GH8
  MUN80_21690 [UOQ52358.1]
GH10
  MUN80_09060 [UOQ54891.1]
  MUN80_21565 [UOQ52335.1]
GH13
  MUN80_05015 [UOQ54124.1]
  MUN80_05025 [UOQ54126.1]
  MUN80_00765 [UOQ53308.1]
  MUN80_03720 (PulA) [UOQ53875.1]
  MUN80_19900 [UOQ52014.1]
  MUN80_21440 [UOQ52312.1]
GH15
  MUN80_20435 [UOQ52116.1]
GH16
  MUN80_20610 [UOQ52151.1]
  MUN80_04020 [UOQ53933.1]
  MUN80_00630 [UOQ53281.1]
GH16+CBM102+CBM102+CBM102+CBM32
  MUN80_04060 [UOQ53941.1]
GH16+CBM102+CBM102+CBM102+CBM6+CBM32
  MUN80_10320 [UOQ55131.1]
GH16+CBM6
  MUN80_25615 [UOQ53099.1]
GH18
  MUN80_18995 [UOQ51838.1]
GH18+CBM5
  MUN80_18985 [UOQ51836.1]
GH18+CBM6
  MUN80_03095 [UOQ53753.1]
GH18+CBM6+CBM6
  MUN80_25630 [UOQ53102.1]
GH19
  MUN80_25285 [UOQ53037.1]
GH20
  MUN80_19000 [UOQ51839.1]
  MUN80_24020 [UOQ52795.1]
GH23+CBM50+CBM50+CBM50
  MUN80_01740 [UOQ53493.1]
GH23+CBM50+CBM50+CBM50+CBM50
  MUN80_25090 [UOQ53001.1]
GH25
  MUN80_04485 [UOQ54020.1]
GH28
  MUN80_20395 [UOQ52108.1]
  MUN80_15150 [UOQ51096.1]
  MUN80_15590 [UOQ51184.1]
GH30
  MUN80_08715 [UOQ54825.1]
  MUN80_08705 [UOQ54823.1]
  MUN80_08695 [UOQ54821.1]
GH31
  MUN80_08235 [UOQ54733.1]
  MUN80_23460 [UOQ52691.1]
  MUN80_23420 [UOQ52683.1]
GH33
  MUN80_15255 [UOQ51117.1]
GH37
  MUN80_04345 (TreF) [UOQ53995.1]
GH43
  MUN80_06220 [UOQ54350.1]
  MUN80_14025 [UOQ55688.1]
  MUN80_22795 [UOQ52566.1]
  MUN80_23610 [UOQ52721.1]
  MUN80_16195 [UOQ51295.1]
  MUN80_15205 [UOQ51107.1]
  MUN80_21670 [UOQ52354.1]
  MUN80_23630 [UOQ52725.1]
  MUN80_14400 [UOQ50949.1]
  MUN80_15715 [UOQ51209.1]
  MUN80_14405 [UOQ50950.1]
GH43+CBM13
  MUN80_14390 [UOQ50947.1]
  MUN80_14360 [UOQ50941.1]
GH43+CBM6
  MUN80_21680 [UOQ52356.1]
GH43+CBM91
  MUN80_09200 [UOQ54917.1]
  MUN80_23635 [UOQ52726.1]
  MUN80_21685 [UOQ52357.1]
  MUN80_04005 [UOQ53930.1]
  MUN80_21700 [UOQ52360.1]
GH51
  MUN80_09055 [UOQ54890.1]
  MUN80_14410 [UOQ50951.1]
GH64+CBM6
  MUN80_03210 [UOQ53775.1]
GH67
  MUN80_09000 [UOQ54881.1]
GH78
  MUN80_15245 [UOQ51115.1]
  MUN80_15325 [UOQ51131.1]
  MUN80_15270 [UOQ51120.1]
GH81+CBM32
  MUN80_10305 [UOQ55130.1]
GH81+CBM6
  MUN80_21490 [UOQ52321.1]
GH85
  MUN80_21445 [UOQ55711.1]
GH88
  MUN80_18625 [UOQ55702.1]
  MUN80_08905 [UOQ54862.1]
GH92
  MUN80_24405 [UOQ52871.1]
  MUN80_16110 [UOQ51278.1]
GH95
  MUN80_15155 [UOQ51097.1]
GH97
  MUN80_03205 [UOQ55651.1]
  MUN80_03100 [UOQ53754.1]
  MUN80_21695 [UOQ52359.1]
GH105
  MUN80_20390 [UOQ55706.1]
  MUN80_15560 [UOQ51178.1]
  MUN80_15250 [UOQ51116.1]
GH106
  MUN80_15305 [UOQ51127.1]
  MUN80_15565 [UOQ51179.1]
GH113
  MUN80_12870 [UOQ55620.1]
GH115
  MUN80_09065 [UOQ54892.1]
GH127
  MUN80_14395 [UOQ50948.1]
  MUN80_15300 [UOQ51126.1]
GH128+CBM32
  MUN80_25625 [UOQ53101.1]
GH137
  MUN80_15320 [UOQ51130.1]
GH138
  MUN80_15140 [UOQ51094.1]
GH139
  MUN80_15290 (fragment) [UOQ51124.1]
GH140
  MUN80_15200 [UOQ51106.1]
GH141
  MUN80_15265 [UOQ51119.1]
GH142
  MUN80_15145 [UOQ51095.1]
GH143
  MUN80_15210 [UOQ51108.1]
GH147
  MUN80_04170 [UOQ53962.1]
GH158
  MUN80_16050 [UOQ51267.1]
GH159
  MUN80_15720 [UOQ51210.1]
GH171
  MUN80_21950 [UOQ52402.1]
GH195+CBM92
  MUN80_10330 [UOQ55133.1]
GHnc
  MUN80_13785 [UOQ50829.1]
  MUN80_20605 [UOQ52150.1]
GT1
  MUN80_10405 [UOQ55147.1]
  MUN80_19435 [UOQ51923.1]
GT2
  MUN80_10510 [UOQ55167.1]
  MUN80_10545 (fragment) [UOQ55173.1]
  MUN80_05845 [UOQ54277.1]
  MUN80_10550 [UOQ55174.1]
  MUN80_10535 [UOQ55171.1]
  MUN80_10560 [UOQ55176.1]
  MUN80_05865 [UOQ54281.1]
  MUN80_05035 [UOQ54128.1]
  MUN80_10540 (fragment) [UOQ55172.1]
  MUN80_11730 [UOQ55399.1]
  MUN80_10465 [UOQ55158.1]
  MUN80_18030 [UOQ51651.1]
  MUN80_23090 [UOQ52623.1]
  MUN80_16260 [UOQ51308.1]
  MUN80_13620 [UOQ50797.1]
  MUN80_23715 [UOQ52740.1]
  MUN80_13350 [UOQ50745.1]
  MUN80_19540 [UOQ51944.1]
  MUN80_16265 [UOQ51309.1]
  MUN80_01150 [UOQ53380.1]
  MUN80_14960 [UOQ51058.1]
  MUN80_14235 [UOQ50917.1]
  MUN80_15510 [UOQ51168.1]
  MUN80_14300 [UOQ50930.1]
  MUN80_13660 [UOQ50805.1]
  MUN80_23035 [UOQ52612.1]
  MUN80_16370 [UOQ51330.1]
GT3
  MUN80_22905 [UOQ52588.1]
GT4
  MUN80_10775 (BshA) [UOQ55219.1]
  MUN80_10565 [UOQ55177.1]
  MUN80_07420 [UOQ54583.1]
  MUN80_17045 [UOQ51464.1]
  MUN80_13680 [UOQ50809.1]
  MUN80_14290 [UOQ50928.1]
  MUN80_15065 [UOQ51079.1]
  MUN80_17050 [UOQ51465.1]
  MUN80_13675 [UOQ50808.1]
  MUN80_23085 [UOQ52622.1]
  MUN80_14425 [UOQ50954.1]
  MUN80_02235 [UOQ53586.1]
  MUN80_01800 [UOQ53505.1]
GT4+CE4
  MUN80_09965 [UOQ55064.1]
GT5
  MUN80_05320 (fragment) [UOQ54183.1]
GT9
  MUN80_01145 [UOQ53379.1]
  MUN80_23080 [UOQ52621.1]
  MUN80_25010 [UOQ52985.1]
GT11
  MUN80_13655 [UOQ50804.1]
GT19
  MUN80_23165 (LpxB) [UOQ52632.1]
GT20
  MUN80_20405 [UOQ52110.1]
GT26
  MUN80_13595 [UOQ50793.1]
GT28
  MUN80_12270 (MurG) [UOQ55505.1]
GT30
  MUN80_16470 [UOQ51350.1]
GT35
  MUN80_05010 (GlgP) [UOQ54123.1]
GT51
  MUN80_06765 [UOQ54457.1]
  MUN80_09725 (PbpC) [UOQ55017.1]
  MUN80_23045 [UOQ52614.1]
  MUN80_24915 [UOQ52966.1]
  MUN80_17565 (MtgA) [UOQ51561.1]
GT119
  MUN80_07965 (RodA) [UOQ54680.1]
  MUN80_12265 [UOQ55504.1]
GT121
  MUN80_01140 [UOQ53378.1]
  MUN80_01000 [UOQ53355.1]
GTnc
  MUN80_10570 [UOQ55178.1]
  MUN80_10150 [UOQ55099.1]
  MUN80_11125 [UOQ55680.1]
  MUN80_10600 [UOQ55184.1]
  MUN80_17465 [UOQ51541.1]
  MUN80_00710 [UOQ53297.1]
  MUN80_15035 (PseG) [UOQ51073.1]
  MUN80_20845 [UOQ52197.1]
PL1
  MUN80_09190 [UOQ54915.1]
  MUN80_02685 [UOQ53673.1]
  MUN80_15195 [UOQ51105.1]
  MUN80_20385 [UOQ52107.1]
  MUN80_20365 (fragment) [UOQ52103.1]
  MUN80_15135 [UOQ51093.1]
  MUN80_18230 [UOQ51690.1]
PL1+CBM77
  MUN80_06235 [UOQ54353.1]
PL11
  MUN80_15675 (fragment) [UOQ51201.1]
  MUN80_15730 [UOQ51212.1]
  MUN80_15670 (fragment) [UOQ51200.1]
PL38
  MUN80_08940 [UOQ54869.1]
  MUN80_08910 [UOQ54863.1]
PLnc
  MUN80_15080 [UOQ51082.1]
CE4
  MUN80_14295 [UOQ50929.1]
CE8
  MUN80_04315 [UOQ53989.1]
  MUN80_09245 [UOQ54925.1]
  MUN80_09240 (fragment) [UOQ55673.1]
  MUN80_09195 [UOQ54916.1]
  MUN80_12845 [UOQ55616.1]
CE8+PL10
  MUN80_20340 (PelA) [UOQ52098.1]
CE11
  MUN80_16750 [UOQ51406.1]
CE12
  MUN80_09230 [UOQ54923.1]
  MUN80_09235 [UOQ54924.1]
  MUN80_15550 [UOQ51176.1]
  MUN80_15555 [UOQ51177.1]
  MUN80_15725 [UOQ51211.1]
CE14
  MUN80_12050 (Bshb1) [UOQ55463.1]
  MUN80_17735 (Bshb1) [UOQ51592.1]
CE15
  MUN80_15605 [UOQ51187.1]
CE19
  MUN80_15260 [UOQ51118.1]
CE20
  MUN80_09020 [UOQ54883.1]
  MUN80_15570 [UOQ51180.1]
  MUN80_15125 [UOQ51091.1]
  MUN80_15295 [UOQ51125.1]
CBM5
  MUN80_18990 (fragment) [UOQ51837.1]
CBM6
  MUN80_25620 [UOQ53100.1]
CBM13
  MUN80_11995 [UOQ55452.1]
  MUN80_23545 [UOQ52708.1]
CBM20
  MUN80_15950 [UOQ55691.1]
CBM20+CBM20+GH77
  MUN80_03965 [UOQ53922.1]
CBM35
  MUN80_11030 [UOQ55268.1]
CBM48+GH13
  MUN80_23435 [UOQ52686.1]
  MUN80_22900 [UOQ52587.1]
CBM50
  MUN80_25095 [UOQ53002.1]
  MUN80_01585 [UOQ53464.1]
  MUN80_17730 [UOQ51591.1]
CBM50+CBM50
  MUN80_20140 [UOQ52062.1]
CBM51
  MUN80_03510 [UOQ53834.1]
CBM60
  MUN80_09180 [UOQ55672.1]
CBM98+CBM48+GH13
  MUN80_14605 [UOQ50988.1]
CBM103
  MUN80_04030 [UOQ53935.1]
  MUN80_04025 [UOQ53934.1]